Organism: Granulicella tundricola MP5ACTX9, genome GCF_000178975.2 (Acidobacteriota); 6 of 10 orthologous groups of one pathway present.

- ThrA, Homoserine dehydrogenase (COG0460; EC 1.1.1.3): ACIX9_RS14310 (WP_013581205.1, 431 aa)
  (1) L-homoserine + NAD(+) = L-aspartate 4-semialdehyde + NADH + H(+). (2) L-homoserine + NADP(+) = L-aspartate 4-semialdehyde + NADPH + H(+)
- MetC, Cystathionine gamma-synthase (COG0626; EC 2.5.1.48): ACIX9_RS14260 (WP_013581195.1, 370 aa), ACIX9_RS20985 (WP_013582196.1, 393 aa), ACIX9_RS20990 (WP_013582197.1, 379 aa)
  O-succinyl-L-homoserine + L-cysteine = L,L-cystathionine + succinate + H(+)
- MET2, Homoserine O-acetyltransferase (COG2021; EC 2.3.1.31): ACIX9_RS03055 (WP_013579009.1, 385 aa), ACIX9_RS04915 (WP_013579371.1, 368 aa)
  L-homoserine + acetyl-CoA = O-acetyl-L-homoserine + CoA
- MetH1, Methionine synthase I (cobalamin-dependent), methyltransferase domain (COG0646; EC 2.1.1.13): ACIX9_RS07045 (WP_013579790.1, 365 aa), ACIX9_RS13005 (WP_013580944.1, 637 aa)
  (6S)-5-methyl-5,6,7,8-tetrahydrofolate + L-homocysteine = (6S)-5,6,7,8-tetrahydrofolate + L-methionine
- MetH2, Methionine synthase I, cobalamin-binding domain (COG1410; EC 2.1.1.13): ACIX9_RS07050 (WP_013579791.1, 902 aa)
  (6S)-5-methyl-5,6,7,8-tetrahydrofolate + L-homocysteine = (6S)-5,6,7,8-tetrahydrofolate + L-methionine
- MetK, S-adenosylmethionine synthetase (COG0192; EC 2.5.1.6): ACIX9_RS03780 (WP_013579149.1, 389 aa)
  L-methionine + ATP + H2O = S-adenosyl-L-methionine + phosphate + diphosphate
Not found in this genome: MetA (COG1897), MET17 (COG2873), MetE (COG0620), MetK2 (COG1812)

Pathway or system: Methionine biosynthesis.
